DNA replication in Burkholderia mallei ATCC 23344

Class: Genetic information processing. Proteins placed by automatic annotation (unreviewed entries).

Member: ribonucleoside-diphosphate reductase (EC 1.17.4.1). Genes: nrdA (BMA2510, A0A0H2WKK1), nrdB (BMA2509, A0A0H2WL16)
  a 2'-deoxyribonucleoside 5'-diphosphate + [thioredoxin]-disulfide + H2O = a ribonucleoside 5'-diphosphate + [thioredoxin]-dithiol [RHEA:23252]
